# Phosphotransferase system (PTS) - Candidatus Vallotiella adelgis
KEGG pathway vcv02060
Organism: Candidatus Vallotiella adelgis (Prokaryotes > Bacteria > Betaproteobacteria > Vallotiella)
Projected from a reference pathway through KEGG orthologs, so not all of it need apply to this organism.
Class: Environmental Information Processing > Membrane transport

The phosphoenolpyruvate (PEP)-dependent phosphotransferase system (PTS) is a major mechanism used by bacteria for uptake of carbohydrates, particularly hexoses, hexitols, and disaccharides, where the source of energy is from PEP. The PTS consists of two general components, enzyme I (EI) and histidine phosphocarrier protein (HPr), and of membrane-bound sugar specific permeases (enzymes II). Each enzyme II (EII) complex consists of one or two hydrophobic integral membrane domains (domains C and D) and two hydrophilic domains (domains A and B). EII complexes may exist as distinct proteins or as a single multidomain protein. The PTS catalyzes the uptake of carbohydrates and their conversion into their respective phosphoesters during transport. There are four successive phosphoryl transfers in the PTS. Initial autophosphorylation of EI, using PEP as a substrate, is followed by transfer of the phosphoryl group from EI to HPr. EIIA catalyzes the self-phosphoryl transfer from HPr after which the phosphoryl group is transferred to histidine or cysteine residues of EIIB. The sugar is transported through the membrane-bound EIIC and is phosphorylated by the appropriate sugar-specific EIIB.

Interactions and regulation (reference wiring, genes placed by orthology)
  Key: -> activation, -| inhibition, => induced expression, =| repressed expression, --- binding, -+- dissociation, ..> indirect effect, -/- lost interaction, ... state change.
  ptsI -> ptsH (phosphorylation)
  Nitrogen is linked to ptsN (relation type not given)

Genes
  ptsI (GJV44_00835): Phosphoenolpyruvate-protein phosphotransferase [K08483; EC 2.7.3.9]
  ptsH (GJV44_00836): Phosphocarrier protein HPr [K02784]
  ptsN (GJV44_00810): Nitrogen regulatory protein [K02806; EC 2.7.1.-]
